L-lysine degradation via saccharopine pathway in Stenotrophomonas ginsengisoli

Class: Amino-acid degradation. Proteins placed by automatic annotation (unreviewed entries).

Sub-pathway: glutaryl-CoA from L-lysine
Step 6 of 6: dihydrolipoyllysine-residue succinyltransferase (EC 2.3.1.61). Genes: ABB30_10050 (A0A0R0D3S7)
  N(6)-[(R)-dihydrolipoyl]-L-lysyl-[protein] + succinyl-CoA = N(6)-[(R)-S(8)-succinyldihydrolipoyl]-L-lysyl-[protein] + CoA [RHEA:15213]
